Pathway: Linoleic acid metabolism - Oxyura jamaicensis (ruddy duck)
KEGG pathway oja00591
Organism: Oxyura jamaicensis (ruddy duck) (Eukaryotes > Animals > Birds > Anseriformes)
Genes are placed on KEGG's reference pathway by orthology. The organism may not use every step.
Only part of this genome's gene assignments is listed here.
Class: Metabolism > Lipid metabolism

Reactions
Phosphatidylcholine => Linoleate. Phosphatidylcholine + H2O <=> 1-Acyl-sn-glycero-3-phosphocholine + Linoleate (R07064, EC 3.1.1.4). Catalysed by phospholipase B1, membrane-associated: PLB1 (118163716); cytosolic phospholipase A2: 118168529; calcium-independent phospholipase A2: PLA2G6 (118174141).
Linoleate => 9(10)-EpOME. Linoleate + Oxygen + NADPH + H+ <=> 9(10)-EpOME + NADP+ + H2O (R07055, EC 1.14.14.1). Catalysed by cytochrome P450 family 2 subfamily C: 118176034.
Linoleate => 12(13)-EpOME. Linoleate + Oxygen + NADPH + H+ <=> 12(13)-EpOME + NADP+ + H2O (R07056, EC 1.14.14.1). Catalysed by cytochrome P450 family 2 subfamily C: 118176034.
